Protein lipoylation via endogenous pathway in Tribolium castaneum

Class: Protein modification. Proteins placed by automatic annotation (unreviewed entries).

Sub-pathway: protein N(6)-(lipoyl)lysine from octanoyl-[acyl-carrier-protein]
Step 2 of 2: lipoyl synthase (EC 2.8.1.8). Genes: AUGUSTUS-3.0.2_08166 (TcasGA2_TC008166, D2A066)
  [[Fe-S] cluster scaffold protein carrying a second [4Fe-4S](2+) cluster] + N(6)-octanoyl-L-lysyl-[protein] + 2 oxidized [2Fe-2S]-[ferredoxin] + 2 S-adenosyl-L-methionine + 4 H(+) = [[Fe-S] cluster scaffold protein] + N(6)-[(R)-dihydrolipoyl]-L-lysyl-[protein] + 4 Fe(3+) + 2 hydrogen sulfide + 2 5'-deoxyadenosine + 2 L-methionine + 2 reduced [2Fe-2S]-[ferredoxin] [RHEA:16585]

Not placed at a step:
Other members. Genes: AUGUSTUS-3.0.2_04433 (TcasGA2_TC004433, D6WCX6)
